Isopentenyl diphosphate biosynthesis via mevalonate pathway in Conyzicola lurida

Class: Isoprenoid biosynthesis. Proteins placed by automatic annotation (unreviewed entries).

Other members. Genes: HD599_001193 (A0A841AGC6), HD599_001191 (A0A841AKJ8)
